Protein lipoylation via endogenous pathway in Extensimonas vulgaris

Class: Protein modification. Proteins placed by automatic annotation (unreviewed entries).

Sub-pathway: protein N(6)-(lipoyl)lysine from octanoyl-[acyl-carrier-protein]
Step 1 of 2: lipoyl(octanoyl) transferase (EC 2.3.1.181). Genes: lipB (DFR45_10633, A0A369AJ84)
  octanoyl-[ACP] + L-lysyl-[protein] = N(6)-octanoyl-L-lysyl-[protein] + holo-[ACP] + H(+) [RHEA:17665]
Step 2 of 2: lipoyl synthase (EC 2.8.1.8). Genes: lipA (DFR45_10632, A0A369ANX5)
  [[Fe-S] cluster scaffold protein carrying a second [4Fe-4S](2+) cluster] + N(6)-octanoyl-L-lysyl-[protein] + 2 oxidized [2Fe-2S]-[ferredoxin] + 2 S-adenosyl-L-methionine + 4 H(+) = [[Fe-S] cluster scaffold protein] + N(6)-[(R)-dihydrolipoyl]-L-lysyl-[protein] + 4 Fe(3+) + 2 hydrogen sulfide + 2 5'-deoxyadenosine + 2 L-methionine + 2 reduced [2Fe-2S]-[ferredoxin] [RHEA:16585]
